Methane metabolism - Paracoccus denitrificans
KEGG pathway pde00680
Organism: Paracoccus denitrificans (Prokaryotes > Bacteria > Alphaproteobacteria > Paracoccus)
The steps and any description are KEGG's general ones. This genome's genes are matched to them by orthology.
Class: Metabolism > Energy metabolism

Methane is metabolized principally by methanotrophs and methanogens in the global carbon cycle. Methanotrophs consume methane as the only source of carbon, while methanogens produce methane as a metabolic byproduct. Methylotrophs, which are microorganisms that can obtain energy for growth by oxidizing one-carbon compounds, such as methanol and methane, are situated between methanotrophs and methanogens. Methanogens can obtain energy for growth by converting a limited number of substrates to methane under anaerobic conditions. Three types of methanogenic pathways are known: CO2 to methane, methanol to methane, and acetate to methane. Methanogens use 2-mercaptoethanesulfonate (CoM; coenzyme M) as the terminal methyl carrier in methanogenesis and have four enzymes for CoM biosynthesis. Coenzyme B-Coenzyme M heterodisulfide reductase (Hdr), requiring for the final reaction steps of methanogenic pathway, is divided into two types: cytoplasmic HdrABC in most methanogens and membrane-bound HdrED in Methanosarcina species. In methanotrophs and methyltrophs methane is oxidized to form formaldehyde, which is at the diverging point for further oxidation to CO2 for energy source and assimilation for biosynthesis. There are three pathways that convert formaldehyde to C2 or C3 compounds: serine pathway, ribulose monophosphate pathway, and xylulose monophosphate pathway. The first two pathways are found in prokaryotes and the third is found in yeast. As a special case of methylotrophs, various amines can be used as carbon sources in trimethylamine metabolism.

Serine biosynthesis, glycerate-3P => serine (module M00020, complete in this genome):
1. 3-Phospho-D-glycerate => 3-Phosphonooxypyruvate. 3-Phospho-D-glycerate + NAD+ <=> 3-Phosphonooxypyruvate + NADH + H+ (R01513, EC 1.1.1.95). Catalysed by D-3-phosphoglycerate dehydrogenase / 2-oxoglutarate reductase: Pden_0814, Pden_3433, Pden_4597.
2. 3-Phosphonooxypyruvate => O-Phospho-L-serine. O-Phospho-L-serine + 2-Oxoglutarate <=> 3-Phosphonooxypyruvate + L-Glutamate (R04173, EC 2.6.1.52). Catalysed by phosphoserine aminotransferase: Pden_0813.
3. O-Phospho-L-serine => L-Serine. O-Phospho-L-serine + H2O <=> L-Serine + Orthophosphate (R00582, EC 3.1.3.3). Catalysed by phosphoserine phosphatase: Pden_0812.

Formaldehyde assimilation, serine pathway (module M00346, partly present):
1. Glycine => L-Serine. 5,10-Methylenetetrahydrofolate + Glycine + H2O <=> Tetrahydrofolate + L-Serine (R00945, EC 2.1.2.1). Catalysed by glycine hydroxymethyltransferase: Pden_0920.
2. L-Serine => Hydroxypyruvate. L-Serine + Glyoxylate <=> Hydroxypyruvate + Glycine (R00588, EC 2.6.1.45). Catalysed by alanine-glyoxylate transaminase / serine-glyoxylate transaminase / serine-pyruvate transaminase: Pden_0729, Pden_3921.
3. Hydroxypyruvate => D-Glycerate. Reaction R01388. No gene is listed for this step.
4. D-Glycerate => 2-Phospho-D-glycerate. D-Glycerate + ATP <=> 2-Phospho-D-glycerate + ADP (R08572, EC 2.7.1.165). Catalysed by glycerate 2-kinase: Pden_2195.
5. 2-Phospho-D-glycerate <=> Phosphoenolpyruvate. 2-Phospho-D-glycerate <=> Phosphoenolpyruvate + H2O (R00658, EC 4.2.1.11). Catalysed by enolase 1/2/3: Pden_4060.
6. Phosphoenolpyruvate => Oxaloacetate. Reaction R00345. No gene is listed for this step.
7. Oxaloacetate => (S)-Malate. (S)-Malate + NAD+ <=> Oxaloacetate + NADH + H+ (R00342, EC 1.1.1.37). Catalysed by malate dehydrogenase: Pden_0561.
8. (S)-Malate => L-Malyl-CoA. Reaction R01256. No gene is listed for this step.
9. L-Malyl-CoA => Glyoxylate. L-Malyl-CoA <=> Acetyl-CoA + Glyoxylate (R00473, EC 4.1.3.24). Catalysed by malyl-CoA/(S)-citramalyl-CoA lyase: Pden_0799.
10. Glyoxylate => Glycine. Reaction R00588 (Pden_0729, Pden_3921), as in step 2 of module M00346.

F420 biosynthesis, archaea (module M00378, partly present):
1. 5-Amino-6-(1-D-ribitylamino)uracil => 5-Amino-5-(4-hydroxybenzyl)-6-(D-ribitylimino)-5,6-dihydrouracil. 5-Amino-6-(1-D-ribitylamino)uracil + L-Tyrosine + S-Adenosyl-L-methionine <=> 5-Amino-5-(4-hydroxybenzyl)-6-(D-ribitylimino)-5,6-dihydrouracil + Iminoglycine + L-Methionine + 5'-Deoxyadenosine (R12161, EC 2.5.1.147). Catalysed by FO synthase: Pden_1114, Pden_1115.
2. 5-Amino-5-(4-hydroxybenzyl)-6-(D-ribitylimino)-5,6-dihydrouracil => 7,8-Didemethyl-8-hydroxy-5-deazariboflavin. 5-Amino-5-(4-hydroxybenzyl)-6-(D-ribitylimino)-5,6-dihydrouracil + S-Adenosyl-L-methionine <=> 7,8-Didemethyl-8-hydroxy-5-deazariboflavin + Ammonia + L-Methionine + 5'-Deoxyadenosine (R12162, EC 4.3.1.32). Catalysed by FO synthase: Pden_1114, Pden_1115.
3. New starting compound: (2S)-2-Phospholactate => (2S)-Lactyl-2-diphospho-5'-guanosine. (2S)-2-Phospholactate + GTP <=> (2S)-Lactyl-2-diphospho-5'-guanosine + Diphosphate (R09397, EC 2.7.7.68). Catalysed by 2-phospho-L-lactate/phosphoenolpyruvate guanylyltransferase: Pden_1117.
4. (2S)-Lactyl-2-diphospho-5'-guanosine + 7,8-Didemethyl-8-hydroxy-5-deazariboflavin => Coenzyme F420-0. 7,8-Didemethyl-8-hydroxy-5-deazariboflavin + (2S)-Lactyl-2-diphospho-5'-guanosine <=> Coenzyme F420-0 + GMP (R09398, EC 2.7.8.28). Catalysed by LPPG:FO 2-phospho-L-lactate transferase: Pden_1116.
5. Coenzyme F420-0 => Coenzyme F420-1. Coenzyme F420-0 + GTP + L-Glutamate <=> Coenzyme F420-1 + GDP + Orthophosphate (R09399, EC 6.3.2.31). Catalysed by coenzyme F420-0:L-glutamate ligase / coenzyme F420-1:gamma-L-glutamate ligase: Pden_1118.
6. Coenzyme F420-1 => Coenzyme F420. Coenzyme F420-1 + GTP + L-Glutamate <=> Coenzyme F420 + GDP + Orthophosphate (R09400, EC 6.3.2.34). Catalysed by coenzyme F420-0:L-glutamate ligase / coenzyme F420-1:gamma-L-glutamate ligase: Pden_1118.

Formaldehyde assimilation, xylulose monophosphate pathway (module M00344, partly present):
1. Formaldehyde => Glycerone. Reaction R01440. No gene is listed for this step.
2. Glycerone => Glycerone phosphate. Reaction R01011. No gene is listed for this step.
3. Glycerone phosphate <=> D-Fructose 1,6-bisphosphate. D-Fructose 1,6-bisphosphate <=> Glycerone phosphate + D-Glyceraldehyde 3-phosphate (R01068, EC 4.1.2.13). Catalysed by fructose-bisphosphate aldolase, class II: Pden_1698; fructose-bisphosphate aldolase, class I: Pden_1920.
4. D-Fructose 1,6-bisphosphate => D-Fructose 6-phosphate. D-Fructose 1,6-bisphosphate + H2O <=> D-Fructose 6-phosphate + Orthophosphate (R00762, EC 3.1.3.11). Catalysed by fructose-1,6-bisphosphatase I: Pden_1695; fructose-1,6-bisphosphatase II / sedoheptulose-1,7-bisphosphatase: Pden_1876.

Further reactions:
  Acetate <=> Acetyl phosphate. ATP + Acetate <=> ADP + Acetyl phosphate (R00315, EC 2.7.2.1). Catalysed by acetate kinase: Pden_4208.
  Acetyl phosphate <=> Acetyl-CoA. Acetyl-CoA + Orthophosphate <=> CoA + Acetyl phosphate (R00230, EC 2.3.1.8). Catalysed by phosphate acetyltransferase: Pden_1008, Pden_1640, Pden_4275, Pden_4209.
  Acetate <=> Acetyl-CoA. ATP + Acetate + CoA <=> AMP + Diphosphate + Acetyl-CoA (R00235, EC 6.2.1.1). Catalysed by acetyl-CoA synthetase: Pden_4550, Pden_4213, Pden_2909.
  (2R)-3-Sulfolactate => 3-Sulfopyruvate. (2R)-3-Sulfolactate + NAD+ <=> 3-Sulfopyruvate + NADH + H+ (R07136, EC 1.1.1.37). Catalysed by malate dehydrogenase: Pden_0561.
  D-Fructose 6-phosphate => D-Fructose 1,6-bisphosphate. ATP + D-Fructose 6-phosphate <=> ADP + D-Fructose 1,6-bisphosphate (R00756, EC 2.7.1.11). Catalysed by 6-phosphofructokinase 2: Pden_0882.
  Methanol => Formaldehyde. Methanol + 2 Ferricytochrome cL <=> Formaldehyde + 2 Ferrocytochrome cL + 2 H+ (R01146, EC 1.1.2.10, 1.1.2.7). Catalysed by methanol dehydrogenase (cytochrome c) subunit 1: Pden_2993; methanol dehydrogenase (cytochrome c) subunit 2: Pden_2996; lanthanide-dependent methanol dehydrogenase: Pden_0020.
  L-Serine => 5,10-Methylenetetrahydromethanopterin. L-Serine + 5,6,7,8-Tetrahydromethanopterin <=> 5,10-Methylenetetrahydromethanopterin + Glycine + H2O (R09099, EC 2.1.2.1). Catalysed by glycine hydroxymethyltransferase: Pden_0920.
  2-Phospho-D-glycerate <=> 3-Phospho-D-glycerate (R01518, EC 5.4.2.12). Catalysed by 2,3-bisphosphoglycerate-independent phosphoglycerate mutase: Pden_2506.
  Phosphoenolpyruvate => Enolpyruvoyl-2-diphospho-5'-guanosine. Phosphoenolpyruvate + GTP <=> Enolpyruvoyl-2-diphospho-5'-guanosine + Diphosphate (R12646, EC 2.7.7.105). Catalysed by 2-phospho-L-lactate/phosphoenolpyruvate guanylyltransferase: Pden_1117.
  Enolpyruvoyl-2-diphospho-5'-guanosine + 7,8-Didemethyl-8-hydroxy-5-deazariboflavin => Dehydro coenzyme F420-0. Enolpyruvoyl-2-diphospho-5'-guanosine + 7,8-Didemethyl-8-hydroxy-5-deazariboflavin <=> GMP + Dehydro coenzyme F420-0 (R12648, EC 2.7.8.28). Catalysed by LPPG:FO 2-phospho-L-lactate transferase: Pden_1116.
  Formate => CO2. Formate + NAD+ <=> H+ + CO2 + NADH (R00519, EC 1.17.1.9). Catalysed by formate dehydrogenase: Pden_1161; formate dehydrogenase major subunit: Pden_2856, Pden_2829, Pden_2830; formate dehydrogenase iron-sulfur subunit: Pden_2828, Pden_2857; formate dehydrogenase subunit delta: Pden_2854; formate dehydrogenase subunit gamma: Pden_2827, Pden_2858.
  Methylamine => Formaldehyde. Methylamine + H2O + 2 Amicyanin <=> Formaldehyde + Ammonia + 2 Reduced amicyanin + 2 H+ (R00606, EC 1.4.9.1). Catalysed by quinohemoprotein amine dehydrogenase: Pden_1703; methylamine dehydrogenase light chain: Pden_4733; methylamine dehydrogenase heavy chain: Pden_4730.
  Formaldehyde => Formate. Formaldehyde + NAD+ + H2O <=> Formate + NADH + H+ (R00604, EC 1.2.1.46). Catalysed by glutathione-independent formaldehyde dehydrogenase: Pden_1186.
  Formaldehyde <=> S-(Hydroxymethyl)glutathione. Glutathione + Formaldehyde <=> S-(Hydroxymethyl)glutathione (R06982, EC 4.4.1.22). Catalysed by S-(hydroxymethyl)glutathione synthase: Pden_0015.
  S-(Hydroxymethyl)glutathione => S-Formylglutathione. S-(Hydroxymethyl)glutathione + NAD+ <=> S-Formylglutathione + NADH + H+ (R06983, EC 1.1.1.284). Catalysed by S-(hydroxymethyl)glutathione dehydrogenase / alcohol dehydrogenase: Pden_0016.
  S-Formylglutathione => Formate. S-Formylglutathione + H2O <=> Formate + Glutathione (R00527, EC 3.1.2.12). Catalysed by S-formylglutathione hydrolase: Pden_0019.
  N-Methyl-L-glutamate => Formaldehyde. N-Methyl-L-glutamate + Acceptor + H2O <=> L-Glutamate + Formaldehyde + Reduced acceptor (R00609, EC 1.5.99.5). Catalysed by methylglutamate dehydrogenase subunit A: Pden_4909; methylglutamate dehydrogenase subunit B: Pden_4908; methylglutamate dehydrogenase subunit C: Pden_4907; methylglutamate dehydrogenase subunit D: Pden_4906.

Other genes on the map:
  Pden_2994: amino acid ABC transporter substrate-binding protein, PAAT family [K16254]
  Pden_2995: cytochrome c, class I [K16255]
  Pden_2999: MxaA protein, putative [K16256]
  Pden_3000: von Willebrand factor, type A [K16257]
  Pden_3001: conserved hypothetical protein [K16258]
  Pden_3002: von Willebrand factor, type A [K16259]
  Pden_3003: MxaD protein, putative [K16260]

Compounds on the reference map, across all species:
CO2; Pyruvate; Acetyl-CoA; Acetate; Oxaloacetate; Glycine; Glyoxylate; Formate; L-Serine; Formaldehyde; Phosphoenolpyruvate; L-Tyrosine; D-Fructose 6-phosphate; Tetrahydrofolate; Glycerone phosphate; D-Glyceraldehyde 3-phosphate; Methanol; 5,10-Methylenetetrahydrofolate; (S)-Malate; Hydroxypyruvate; Glycerone; 3-Phospho-D-glycerate; D-Ribulose 5-phosphate; Methylamine; Acetyl phosphate; D-Xylulose 5-phosphate; CO; D-Glycerate; 2-Oxoadipate; D-Fructose 1,6-bisphosphate; Tyramine; Dimethylamine; Trimethylamine; Sulfoacetaldehyde; 2-Phospho-D-glycerate; Methanofuran; Coenzyme F420; Formylmethanofuran; O-Phospho-L-serine; S-Formylglutathione; N-Methyl-L-glutamate; Reduced coenzyme F420; Trimethylamine N-oxide; 5,6,7,8-Tetrahydromethanopterin; 5-Formyl-5,6,7,8-tetrahydromethanopterin; Methane; 3-Phosphonooxypyruvate; Coenzyme M; 2-(Methylthio)ethanesulfonate; 5,10-Methenyltetrahydromethanopterin; L-Malyl-CoA; 5,10-Methylenetetrahydromethanopterin; 5-Methyl-5,6,7,8-tetrahydromethanopterin; Coenzyme B; 5-Amino-6-(1-D-ribitylamino)uracil; Coenzyme M 7-mercaptoheptanoylthreonine-phosphate heterodisulfide; 3-Sulfopyruvate; D-arabino-Hex-3-ulose 6-phosphate; (2R)-O-Phospho-3-sulfolactate; (2R)-3-Sulfolactate; S-(Hydroxymethyl)glutathione; (R)-(Homo)2-citrate; 2-Oxopimelate; 2-Oxosuberate; 7-Oxoheptanoic acid; 7-Mercaptoheptanoic acid; 7-Mercaptoheptanoylthreonine; (-)-threo-Iso(homo)2-citrate; (R)-(Homo)3-citrate; (-)-threo-Iso(homo)3-citrate; 5-Methyl-H4SPT; Tetrahydrosarcinapterin; Coenzyme F420-3; Coenzyme F420-1; Coenzyme F420-0; 7,8-Didemethyl-8-hydroxy-5-deazariboflavin; (2S)-Lactyl-2-diphospho-5'-guanosine; (2S)-2-Phospholactate; cis-(Homo)2-aconitate; cis-(Homo)3-aconitate; gamma-Glutamyltyramine; (5-Formylfuran-3-yl)methyl phosphate; [5-(Aminomethyl)furan-3-yl]methyl phosphate; [5-(Aminomethyl)furan-3-yl]methyl diphosphate; (4-{4-[2-(gamma-L-Glutamylamino)ethyl]phenoxymethyl}furan-2-yl)methanamine; 5-Amino-5-(4-hydroxybenzyl)-6-(D-ribitylimino)-5,6-dihydrouracil; Dehydro coenzyme F420-0; Enolpyruvoyl-2-diphospho-5'-guanosine

Modules complete in this genome:
  Serine biosynthesis, glycerate-3P => serine (M00020)

Related pathways:
  Glycolysis / Gluconeogenesis; Pentose phosphate pathway; Glycine, serine and threonine metabolism; Lysine biosynthesis; Glyoxylate and dicarboxylate metabolism; Other carbon fixation pathways; Riboflavin metabolism; Folate biosynthesis; Nitrogen metabolism; Sulfur metabolism
